MapMan bin: Photosynthesis > photophosphorylation > photosystem I > PS-I complex > component PsaC
Species: Hordeum vulgare
Database: MapMan bin assignment (PLAZA 5.0)
Identifier: 1.1.4.2.3
Parent bin: Photosynthesis > photophosphorylation > photosystem I > PS-I complex

Genes assigned to this bin (3):
- Horvu_MOREX_Un01G087200
- Horvu_MOREX_Un01G100700
- Horvu_MOREX_Un01G108300
